A KEGG organism pathway
Organism: Capsulimonas corticalis (Prokaryotes > Bacteria > Armatimonadota > Capsulimonas)
Genes are placed on KEGG's reference pathway by orthology. The organism may not use every step.

## Reaction sequence 1
1) L-Serine <=> O-Acetyl-L-serine. L-Serine + Acetyl-CoA <=> O-Acetyl-L-serine + CoA (R00586, EC 2.3.1.30). Catalysed by serine O-acetyltransferase: CCAX7_30620.
2) O-Acetyl-L-serine + Hydrogen sulfide => L-Cysteine. O-Acetyl-L-serine + Hydrogen sulfide <=> L-Cysteine + Acetate (R00897, EC 2.5.1.47). Catalysed by cysteine synthase: cysK1 (CCAX7_38810).

## Reaction sequence 2 (genes listed for only part of it)
1) L-Aspartate => 4-Phospho-L-aspartate. ATP + L-Aspartate <=> ADP + 4-Phospho-L-aspartate (R00480, EC 2.7.2.4). Catalysed by aspartate kinase: lysC (CCAX7_53160).
2) 4-Phospho-L-aspartate => L-Aspartate 4-semialdehyde. L-Aspartate 4-semialdehyde + Orthophosphate + NADP+ <=> 4-Phospho-L-aspartate + NADPH + H+ (R02291, EC 1.2.1.11). Catalysed by aspartate-semialdehyde dehydrogenase: asd (CCAX7_43210).
3) L-Aspartate 4-semialdehyde <=> L-Homoserine. L-Homoserine + NAD+ <=> L-Aspartate 4-semialdehyde + NADH + H+ (R01773, EC 1.1.1.3). Catalysed by homoserine dehydrogenase: CCAX7_59060. Alternatively: L-Homoserine + NADP+ <=> L-Aspartate 4-semialdehyde + NADPH + H+ (R01775, EC 1.1.1.3). Catalysed by homoserine dehydrogenase: CCAX7_59060.
4) L-Homoserine <=> O-Succinyl-L-homoserine. Reaction R01777. No gene is listed for this step.
5) O-Succinyl-L-homoserine => L-Cystathionine. Reaction R03260. No gene is listed for this step.
6) From the product of step 3: L-Homoserine => O-Phospho-L-homoserine. Reaction R01771. No gene is listed for this step.
7) O-Phospho-L-homoserine => L-Cystathionine. Reaction R13363. No gene is listed for this step.
8) L-Cystathionine => L-Homocysteine. Reaction R01286. No gene is listed for this step.
9) L-Homocysteine => L-Methionine. 5-Methyltetrahydrofolate + L-Homocysteine <=> Tetrahydrofolate + L-Methionine (R00946, EC 2.1.1.13). Catalysed by 5-methyltetrahydrofolate--homocysteine methyltransferase: metH (CCAX7_34050). Alternatively: 5-Methyltetrahydropteroyltri-L-glutamate + L-Homocysteine <=> Tetrahydropteroyltri-L-glutamate + L-Methionine (R04405, EC 2.1.1.14). Catalysed by 5-methyltetrahydropteroyltriglutamate--homocysteine methyltransferase: metE (CCAX7_27720).

## Reaction sequence 3 (genes listed for only part of it)
1) L-Methionine => S-Adenosyl-L-methionine. Orthophosphate + Diphosphate + S-Adenosyl-L-methionine <=> ATP + L-Methionine + H2O (R00177, EC 2.5.1.6). Catalysed by S-adenosylmethionine synthetase: metK (CCAX7_007090).
2) S-Adenosyl-L-methionine => S-Adenosyl-L-homocysteine. S-Adenosyl-L-methionine + DNA cytosine <=> S-Adenosyl-L-homocysteine + 5-Methylcytosine in DNA (R04858, EC 2.1.1.37). Catalysed by DNA (cytosine-5)-methyltransferase 1: CCAX7_12540, CCAX7_15800.
3) S-Adenosyl-L-homocysteine => L-Homocysteine. S-Adenosyl-L-homocysteine + H2O <=> Adenosine + L-Homocysteine (R00192, EC 3.13.2.1). Catalysed by adenosylhomocysteinase: ahcY (CCAX7_27710).
4) L-Serine + L-Homocysteine => L-Cystathionine. Reaction R01290. No gene is listed for this step.

## Further reactions
- 5'-Methylthioadenosine => S-Methyl-5-thio-D-ribose 1-phosphate. 5'-Methylthioadenosine + Orthophosphate <=> Adenine + S-Methyl-5-thio-D-ribose 1-phosphate (R01402, EC 2.4.2.28). Catalysed by 5'-methylthioadenosine phosphorylase: CCAX7_38060; purine-nucleoside/S-methyl-5'-thioadenosine phosphorylase / adenosine deaminase: CCAX7_002310.
- 5'-S-Methyl-5'-thioinosine => S-Methyl-5-thio-D-ribose 1-phosphate. 5'-S-Methyl-5'-thioinosine + Orthophosphate <=> Hypoxanthine + S-Methyl-5-thio-D-ribose 1-phosphate (R09668, EC 2.4.2.44). Catalysed by 5'-methylthioinosine phosphorylase: CCAX7_39070.
- 2-Oxobutanoate <=> (S)-2-Aminobutanoate. (S)-2-Aminobutanoate + 2-Oxoglutarate <=> 2-Oxobutanoate + L-Glutamate (R10991, EC 2.6.1.42). Catalysed by branched-chain amino acid aminotransferase: CCAX7_34210.
- 3-Sulfino-L-alanine => 3-Sulfinylpyruvate. 3-Sulfino-L-alanine + 2-Oxoglutarate <=> 3-Sulfinylpyruvate + L-Glutamate (R02619, EC 2.6.1.1). Catalysed by aspartate aminotransferase: CCAX7_38040.
- Mercaptopyruvate => Pyruvate. Mercaptopyruvate + Thioredoxin <=> Hydrogen sulfide + Pyruvate + Thioredoxin disulfide (R03105, EC 2.8.1.2). Catalysed by thiosulfate/3-mercaptopyruvate sulfurtransferase: CCAX7_52560.
- L-Cysteine <=> Mercaptopyruvate. L-Cysteine + 2-Oxoglutarate <=> Mercaptopyruvate + Glutamate (R00896, EC 2.6.1.1). Catalysed by aspartate aminotransferase: CCAX7_38040.
- L-Cysteate <=> 3-Sulfopyruvate. L-Cysteate + 2-Oxoglutarate <=> 3-Sulfopyruvate + L-Glutamate (R02433, EC 2.6.1.1). Catalysed by aspartate aminotransferase: CCAX7_38040.
- L-Cysteine <=> D-Cysteine (R00903, EC 5.1.1.10). Catalysed by amino-acid racemase: CCAX7_006470.
- O-Phospho-L-serine <=> 3-Phosphonooxypyruvate. O-Phospho-L-serine + 2-Oxoglutarate <=> 3-Phosphonooxypyruvate + L-Glutamate (R04173, EC 2.6.1.52). Catalysed by phosphoserine aminotransferase: serC (CCAX7_15680).
- 3-Phosphonooxypyruvate <=> 3-Phospho-D-glycerate. 3-Phospho-D-glycerate + NAD+ <=> 3-Phosphonooxypyruvate + NADH + H+ (R01513, EC 1.1.1.95). Catalysed by D-3-phosphoglycerate dehydrogenase / 2-oxoglutarate reductase: serA (CCAX7_15670).
- O-Phospho-L-serine => L-Cysteine. O-Phospho-L-serine + Hydrogen sulfide <=> L-Cysteine + Orthophosphate (R07274, EC 2.5.1.47). Catalysed by cysteine synthase: cysK1.
- O-Acetyl-L-serine => S-Sulfo-L-cysteine. O-Acetyl-L-serine + Thiosulfate <=> S-Sulfo-L-cysteine + Acetate (R03132, EC 2.5.1.144). Catalysed by S-sulfo-L-cysteine synthase (O-acetyl-L-serine-dependent): CCAX7_002070.
- (2R)-3-Sulfolactate <=> 3-Sulfopyruvate. (2R)-3-Sulfolactate + NAD+ <=> 3-Sulfopyruvate + NADH + H+ (R07136, EC 1.1.1.37). Catalysed by malate dehydrogenase: mdh (CCAX7_003460).

This pathway is Cysteine and methionine metabolism - Capsulimonas corticalis.
KEGG pathway ccot00270
Class: Metabolism > Amino acid metabolism

Cysteine and methionine are sulfur-containing amino acids. Cysteine is synthesized from serine through different pathways in different organism groups. In bacteria and plants, cysteine is converted from serine (via acetylserine) by transfer of hydrogen sulfide. In animals, methionine-derived homocysteine is used as sulfur source and its condensation product with serine (cystathionine) is converted to cysteine. Cysteine is metabolized to pyruvate in multiple routes. Methionine is an essential amino acid, which animals cannot synthesize. In bacteria and plants, methionine is synthesized from aspartate. S-Adenosylmethionine (SAM), synthesized from methionine and ATP, is a methyl group donor in many important transfer reactions including DNA methylation for regulation of gene expression. SAM may also be used to regenerate methionine in the methionine salvage pathway.

## Modules complete in this genome
- Cysteine biosynthesis, serine => cysteine (M00021)
